DUMP biosynthesis in Microbulbifer aggregans

Class: Pyrimidine metabolism. Proteins placed by automatic annotation (unreviewed entries).

Sub-pathway: dUMP from dCTP (dUTP route)
Step 1 of 2: dCTP deaminase (EC 3.5.4.13). Genes: dcd (AUP74_03347, A0A1C9WC24)
  dCTP + H2O + H(+) = dUTP + NH4(+) [RHEA:22680]
